Protein modification > targeting peptide maturation > endomembrane system > SPC endoplasmic signal peptidase complex > catalytic component SEC11
Brassica napus, MapMan bin assignment (PLAZA 5.0)

Identifier: 18.11.1.1.1
Parent bin: Protein modification > targeting peptide maturation > endomembrane system > SPC endoplasmic signal peptidase complex

Genes assigned to this bin (11):
- A01p38360
- A05p18870
- A05p33710
- A08p02120
- C01p48690
- C03p90700
- C03p90720
- C05p50720
- C06p08030
- C06p14170
- C06p15240
